Organism: Chlamydomonas reinhardtii
Source: MapMan bin assignment (MapMan 3, JGI v5.5)

Regulation of transcription (7):
CHLRE_03g173350v5, CHLRE_07g327700v5, CHLRE_10g446700v5, CHLRE_10g448700v5, CHLRE_16g674300v5, CHLRE_16g679221v5, CHLRE_17g702200v5

Transcription (6):
CHLRE_02g118400v5, CHLRE_05g234652v5, CHLRE_12g536900v5, CHLRE_14g613200v5, CHLRE_14g630871v5, CHLRE_16g692901v5

Transcription;metal handling (1):
CHLRE_16g684650v5

MapMan bin: cell > organisation;RNA
Parent bin: cell
Child terms with annotated genes: cell > organisation;RNA > regulation of transcription (7); cell > organisation;RNA > transcription (6); "cell > organisation;RNA > transcription;metal handling (1)
